Phosphatidylethanolamine biosynthesis in Triticum aestivum

Class: Phospholipid metabolism. Proteins placed by automatic annotation (unreviewed entries).

Sub-pathway: phosphatidylethanolamine from CDP-diacylglycerol
Step 1 of 2: CDP-diacylglycerol--serine O-phosphatidyltransferase (EC 2.7.8.8). Genes: LOC123067183 (A0A3B5Y5N2), LOC123182994 (A0A3B5Z3V0), TraesCS1D02G389300 (A0A3B6A268), TraesCS3A02G021500 (A0A3B6E944), LOC123068290 (A0A3B6FHJ6), LOC123076842 (A0A3B6GLT1)
  a CDP-1,2-diacyl-sn-glycerol + L-serine = a 1,2-diacyl-sn-glycero-3-phospho-L-serine + CMP + H(+) [RHEA:16913]
Step 2 of 2: phosphatidylserine decarboxylase (EC 4.1.1.65). Genes: PSD2 (A0A3B6EUP1), TraesCS4B02G373200 (A0A3B6J055), TraesCS4D02G364000 (A0A3B6JQ79), LOC123106115 (A0A3B6KS18), LOC123072621 (A0A9R1FQP7)
  a 1,2-diacyl-sn-glycero-3-phospho-L-serine + H(+) = a 1,2-diacyl-sn-glycero-3-phosphoethanolamine + CO2 [RHEA:20828]

Sub-pathway: phosphatidylethanolamine from ethanolamine
Step 2 of 3: ethanolamine-phosphate cytidylyltransferase (EC 2.7.7.14). Genes: LOC123086429 (A0A3B6HY48), LOC123091565 (A0A3B6IQM5), LOC123096520 (A0A3B6JI27), LOC123120389 (A0A3B6KGT4), LOC123111337 (A0A3B6LJT4), TraesCS5D02G147700 (A0A3B6MPA2)
  phosphoethanolamine + CTP + H(+) = CDP-ethanolamine + diphosphate [RHEA:24592]

Not placed at a step:
Other members. Genes: LOC123062623 (A0A3B6ELG2), LOC123079780 (A0A3B6H1X1), LOC123071442 (A0A9R1FM23)
